Bacterial chemotaxis - Mongoliitalea daihaiensis
KEGG pathway mda02030
Organism: Mongoliitalea daihaiensis (Prokaryotes > Bacteria > Bacteroidota > Mongoliitalea)
Genes are placed on KEGG's reference pathway by orthology. The organism may not use every step.
Class: Cellular Processes > Cell motility

## Genes
IPZ59_06355: PAS domain-containing protein [K13924; EC 2.1.1.80, 3.1.1.61]
IPZ59_17055: PAS domain S-box protein [K13924; EC 2.1.1.80, 3.1.1.61]
IPZ59_19680: PAS domain-containing protein [K13924; EC 2.1.1.80, 3.1.1.61]
